Dactylellina haptotyla CBS 200.50 v1 (Monha1)
=============================================

Carbohydrate-active enzymes of this genome, by CAZy family (JGI protein ids).
Taxonomy ID: 1284197
Lineage: cellular organisms; Eukaryota; Opisthokonta; Fungi; Dikarya; Ascomycota; saccharomyceta; Pezizomycotina; Orbiliomycetes; Orbiliales; Orbiliaceae; Dactylellina; Dactylellina haptotyla
Glycoside Hydrolases (GH) in 235 proteins; GlycosylTransferases (GT) in 96 proteins; Polysaccharide Lyases (PL) in 25 proteins; Carbohydrate Esterases (CE) in 43 proteins; Auxiliary Activitys (AA) in 58 proteins; Carbohydrate-Binding Modules (CBM) in 152 proteins

GH1
  5728
  4321
  3909
GH2
  7898
  7899
  1884
  1520
GH3
  6249
  8646
  8779
  5229
  8047
  8655
  9092
  9132
  4315
  4136
GH3+CBM1
  10082
GH5
  7267
  2354
  4543
  1582
  1229
  9810
  3359
  6605
  596
  3495
  719
  8792
GH5+CBM13
  6867
  2925
GH6
  6952
GH7
  4217
  8021
  8797
GH7+CBM1
  9521
  10742
GH10
  5169
GH11
  9633
  350
GH11+CBM1
  2953
  6862
  4361
GH13
  5659
  610
GH13+GH133
  3757
GH15
  4969
GH16
  413
  1271
  4551
  8885
  961
  681
  9093
  601
  1951
  6434
  625
  9942
  3830
  2369
GH16+CBM50+CBM50+CBM50
  2414
GH17
  8941
  5503
  5216
  7591
  8165
  7067
GH18
  4554
  7225
  1476
  2239
  1232
  1382
GH18+CBM50
  8587
GH20
  1970
GH27
  526
  9606
  4303
GH27+CBM1
  4991
GH27+CBM13
  872
GH28
  9930
  6997
  6345
  5045
  6343
  316
  10440
  10387
  6027
  100
  7166
  8115
  6918
  10039
  8702
GH28+CBM1
  10441
  8415
GH30
  1584
GH30+CBM1
  10510
GH31
  9904
  8278
  7325
  7971
  1323
GH35
  8588
  3638
  7209
  10456
GH36
  115
GH37
  1142
GH38
  8724
GH43
  6470
  3345
  7376
GH43+CBM6+CBM1
  2844
GH43+CBM91
  10788
  3798
GH45
  3026
  9708
  5978
GH47
  1420
  4336
  1933
  2443
  10177
GH51
  582
  3295
GH53
  7377
GH54+CBM1
  2946
GH55
  6187
  9397
  5146
  9897
GH62+CBM1
  1225
  2850
GH63
  4915
GH64
  9505
GH65+CBMnc
  9002
GH71+CBM24+CBM24
  1874
GH72
  7889
  824
  5508
  7870
  6034
GH72+CBM43
  6818
GH74+CBM1
  6367
  7227
  6026
GH75
  893
GH76
  2380
  9075
  5974
  1150
  5577
  7969
GH78
  10309
  9835
  10356
  5925
  6378
  5743
  8062
GH79
  7400
  5664
  4727
GH81
  9404
GH85
  1397
GH93
  1696
GH95
  6927
  5729
GH105
  5089
  2908
GH114
  9095
  823
GH115
  10111
GH125
  9938
GH128
  9403
GH131+CBM1
  10694
GH132
  10533
GH135
  1920
  4977
  9538
  4394
  10095
  6374
GH140
  10455
GH146+CBM1
  6479
GH154
  4078
GHnc
  10451
  848
  2847
  8480
  9857
  939
  6932
  4709
  8040
  10294
  1599
GT1
  2634
  3590
  829
  10953
  10259
  7919
  900
  8035
GT2
  9401
  7561
  9699
  5411
  9400
  8559
  1334
  8432
  7249
  4612
GT3
  8261
GT4
  1922
  661
  10866
  3706
  590
GT8
  9977
  7203
  4350
  1723
GT15
  8257
  6900
  9919
  1465
  5798
GT17
  1883
  8533
GT20
  570
  2858
  119
GT21
  3959
GT22
  6872
  7626
  2860
  4366
GT24
  149
GT31
  8121
GT32
  4376
  4815
  8181
  874
  1059
  4473
GT33
  6116
GT34
  7634
  1030
  4648
GT35
  669
GT39
  2992
  4996
  3343
GT41
  5523
GT48
  1979
GT50
  3910
GT57
  7448
  7670
GT58
  2696
GT59
  1903
GT61
  6311
  7825
  6392
  4986
GT62
  6077
  644
  10285
  864
  9861
  9994
  640
GT66
  8739
GT69
  6393
  7129
  9787
GT71
  7887
  2566
GT76
  1146
GT90
  6758
  6740
  4488
  388
GTnc
  6433
  5171
  1148
  10793
  4258
  3829
  9302
  9094
PL1
  8889
  7630
  7544
  4442
  293
  8017
PL1+CBM1
  3130
PL3
  9238
  929
  1086
PL4
  2225
  222
  9738
PL4+CBM1
  6100
PL8
  5460
  4571
PL11
  8767
CE1
  3618
CE1+CBM1
  6132
  4216
  7182
  6524
CE4
  4165
  5176
CE5
  7583
  10659
  7894
  7226
  2136
  4256
  9001
  12
  6788
CE5+CBM1
  4696
CE8
  3766
  6919
  7008
  1401
  6344
  10715
CE8+CBM1
  6019
CE9
  10059
CE12
  1149
CE16
  5061
  2296
  7853
CEnc
  9623
  6148
AA1
  850
  836
  7085
  659
  2243
AA2
  10544
AA3
  7213
  1636
  1876
  4888
  4238
  216
  2584
  6473
  9602
AA3+CBM1
  1071
AA4
  2360
AA6
  6548
AA7
  4253
  4395
AA8+AA3+CBM1
  5597
AA9
  4429
  62
  9673
  2425
  5329
  10841
  1425
  4242
  580
  10316
  1590
  10853
  7161
  10154
AA9+CBM1
  29
  3746
  8656
  4423
  1796
  9539
  417
  2435
  2964
  1624
  7044
  5285
  2669
AA9+CBM1+CBM1+CBM1+CBM1+CBM1+CBM1
  9663
AA11
  6207
  1087
AA12
  5671
  8962
  1214
AA12+CBM1
  1549
CBM1
  8100
  6290
  10425
  6082
  3599
  5505
  1070
  8585
  10922
  6382
  10247
  4230
  10946
  4371
CBM1+AA7
  5847
CBM1+CBM1
  9959
  2255
CBM1+CBM1+CBM1
  9323
  7873
CBM1+CE12
  7364
  10447
CBM1+CE15
  8534
CBM1+CE16
  7391
  8043
  7782
CBM1+CE2
  10764
CBM1+CE8
  525
CBM1+CEnc
  34
CBM1+GH10
  6706
  7328
  4119
  384
CBM1+GH12
  4233
CBM1+GH16
  9775
CBM1+GH28
  7407
  7984
  2375
CBM1+GH43+CBM91
  10595
  6687
CBM1+GH45
  1082
CBM1+GH5
  4405
  4990
  7368
  1221
  7006
  9506
  7014
CBM1+GH6
  6359
CBM1+PL1
  10690
  6120
  5672
  906
  5510
CBM1+PL3
  3603
  3858
CBM1+PL9
  30
CBM13
  1561
  7758
  3886
  1564
CBM18+AA5
  8572
CBM18+CBM18+CBM18
  7064
CBM18+CBM18+GH18
  10705
CBM18+GH16
  1595
CBM21
  7655
  4728
  1878
  6460
  7339
CBM21+GH13
  4358
CBM21+GH15
  7880
  7393
  6521
CBM35+GH26+CBM1
  2857
CBM48
  8349
  1143
CBM48+GH13
  8958
CBM50
  1106
  9960
  3066
  2928
CBM50+CBM18+GH18
  10409
  63
CBM50+CBM50
  745
CBM50+CBM50+CBM50
  10411
  10704
CBM50+GH55
  10310
  514
CBM50+GH55+CBM50
  5738
CBM87+CE18
  1293
  7871
  10018